Wybutosine-tRNA(Phe) biosynthesis in Hyaloscypha variabilis F

Class: tRNA modification. Proteins placed by automatic annotation (unreviewed entries).

Member: tRNA 4-demethylwyosine synthase (AdoMet-dependent) (EC 4.1.3.44). Genes: L207DRAFT_546493 (A0A2J6RC34)
  N(1)-methylguanosine(37) in tRNA(Phe) + pyruvate + S-adenosyl-L-methionine = 4-demethylwyosine(37) in tRNA(Phe) + 5'-deoxyadenosine + L-methionine + CO2 + H2O [RHEA:36347]
Member: tRNA(Phe) (4-demethylwyosine(37)-C(7)) aminocarboxypropyltransferase (EC 2.5.1.114). Genes: L207DRAFT_516500 (A0A2J6RAK3)
  4-demethylwyosine(37) in tRNA(Phe) + S-adenosyl-L-methionine = 4-demethyl-7-[(3S)-3-amino-3-carboxypropyl]wyosine(37) in tRNA(Phe) + S-methyl-5'-thioadenosine + H(+) [RHEA:36355]
Member: tRNA(Phe) [7-(3-amino-3-carboxypropyl)wyosine(37)-O]-methyltransferase (EC 2.1.1.290); tRNA(Phe) {7-[3-amino-3-(methoxycarbonyl)propyl]wyosine(37)-N}-methoxycarbonyltransferase (EC 2.3.1.231). Genes: L207DRAFT_516424 (A0A2J6RAF3)
  7-[(3S)-3-amino-3-carboxypropyl]wyosine(37) in tRNA(Phe) + S-adenosyl-L-methionine = 7-[(3S)-(3-amino-3-methoxycarbonyl)propyl]wyosine(37) in tRNA(Phe) + S-adenosyl-L-homocysteine [RHEA:36903]
  7-[(3S)-(3-amino-3-methoxycarbonyl)propyl]wyosine(37) in tRNA(Phe) + S-adenosyl-L-methionine + CO2 = wybutosine(37) in tRNA(Phe) + S-adenosyl-L-homocysteine + 2 H(+) [RHEA:37119]
